Gut microbiome atlas model msp_0988: Glycolysis / Gluconeogenesis
Organism: unclassified Oscillibacter (metagenomic species pangenome msp_0988)
11 reactions.
The model file names no subsystems; reactions are grouped by the subsystem or pathway that their identifiers have in BiGG, VMH, KEGG or MetaCyc, so a group may be only a fragment of its pathway.

1. Acetate:CoA ligase (AMP-forming), EC 6.2.1.1
   ATP + CoA + Acetate + H+ → PPi + AMP + Acetyl-CoA  (cytosol)

2. ATP:oxaloacetate carboxy-lyase (transphosphorylating), EC 4.1.1.49
   ATP + Oxaloacetate + H+ → ADP + CO2 + Phosphoenolpyruvate  (cytosol)

3. (S)-Lactate:NAD+ oxidoreductase, EC 1.1.1.27
   NADH + Pyruvate + H+ → NAD + L-Lactate  (cytosol)

4. Ethanol:NAD+ oxidoreductase, EC 1.1.1.1, 1.1.1.71
   NAD + Ethanol ⇌ NADH + H+ + Acetaldehyde  (cytosol)

5. alpha-D-Glucose 1-phosphate 1,6-phosphomutase, EC 5.4.2.2, 5.4.2.5
   Glucose-1-phosphate ⇌ D-glucose-6-phosphate  (cytosol)

6. D-Glyceraldehyde-3-phosphate ketol-isomerase, EC 5.3.1.1
   Glyceraldehyde3-phosphate ⇌ Glycerone-phosphate  (cytosol)

7. D-Glyceraldehyde-3-phosphate:NAD+ oxidoreductase(phosphorylating), EC 1.2.1.12, 1.2.1.13, 1.2.1.59
   NAD + Phosphate + Glyceraldehyde3-phosphate ⇌ NADH + 1,3-Bisphospho-D-glycerate  (cytosol)

8. ATP:3-phospho-D-glycerate 1-phosphotransferase, EC 2.7.2.3
   ADP + 1,3-Bisphospho-D-glycerate → ATP + H+ + 3-Phosphoglycerate  (cytosol)

9. 2-Phospho-D-glycerate 2,3-phosphomutase, EC 5.4.2.1, 5.4.2.4
   2-Phospho-D-glycerate ⇌ 3-Phosphoglycerate  (cytosol)

10. ATP:D-glucose 6-phosphotransferase, EC 2.7.1.1, 2.7.1.2
   ATP + beta-D-Glucose → ADP + beta-D-Glucose 6-phosphate  (cytosol)

11. pyruvate:ferredoxin 2-oxidoreductase (CoA-acetylating), EC 1.2.7.1
   CoA + Pyruvate + 2 Oxidizedferredoxin → CO2 + Acetyl-CoA + 2 H+ + 2 Reducedferredoxin  (cytosol)